L-glutamate degradation via mesaconate pathway in Desulfitobacterium hafniense Y51

Class: Amino-acid degradation. Proteins placed by automatic annotation (unreviewed entries).

Sub-pathway: acetate and pyruvate from L-glutamate
Step 2 of 4: methylaspartate ammonia-lyase (EC 4.3.1.2). Genes: DSY3233 (Q24SH0)
  (2S,3S)-3-methyl-L-aspartate = mesaconate + NH4(+) [RHEA:12829]
